One subsystem of 2763657.3 (emmamglass/ProbioticsAndWomensHealth), a genome-scale metabolic model of Congzhengia minquanensis: 20 reactions and 26 genes.
The model file names no subsystems; reactions are grouped by the subsystem or pathway that their identifiers have in BiGG, VMH, KEGG or MetaCyc, so a group may be only a fragment of its pathway.
Identifiers like aarg:Aargi30884_27270 are KEGG genes, often of other species, which seem to stand in for this genome's matching genes.

1. 1-pyrroline-5-carboxylate reductase, EC 1.5.1.2
   L-Proline + NADP <-> 1-Pyrroline-5-carboxylate + NADPH + 2 H+  (cytosol)
   Genes: aarg:Aargi30884_27270 or fpla:A4U99_07255

2. 1-pyrroline-5-carboxylate reductase, EC 1.5.1.2
   NAD + L-Proline <-> NADH + 2 H+ + 1-Pyrroline-5-carboxylate  (cytosol)
   Genes: aarg:Aargi30884_27270 or fpla:A4U99_07255

3. HPROa, EC 1.5.1.2
   trans-4-Hydroxy-L-proline + NAD <-> 3-Hydroxy-L-1-pyrroline-5-carboxylate + NADH + 2 H+  (cytosol)
   Genes: aarg:Aargi30884_27270 or fpla:A4U99_07255

4. L-hydroxyproline dehydrogenase (NADP), EC 1.5.1.2
   NADP + trans-4-Hydroxy-L-proline <-> NADPH + 2 H+ + 3-Hydroxy-L-1-pyrroline-5-carboxylate  (cytosol)
   Genes: aarg:Aargi30884_27270 or fpla:A4U99_07255

5. Carbamoyl-phosphate:L-ornithine carbamoyltransferase, EC 2.1.3.3
   Ornithine + Carbamoylphosphate -> Phosphate + H+ + Citrulline  (cytosol)
   Genes: cth:Cthe_1869

6. 4-Guanidinobutanamide amidohydrolase, EC 3.5.1.4
   4-Guanidinobutanamide + H2O -> 4-Guanidinobutanoate + NH3  (cytosol)
   Genes: pbd:PBOR_08270 or paeq:R50912_07745 or lagg:B0E33_10030

7. Urea-1-carboxylate amidohydrolase, EC 3.5.1.54
   Allophanate + H2O + 3 H+ -> 2 CO2 + 2 NH3  (cytosol)
   Genes: ndp:E2C04_14660

8. L-erythro-4-Hydroxyglutamate:2-oxoglutarate aminotransferase, EC 2.6.1.1, 2.6.1.23
   (2S,4R)-2-amino-4-hydroxypentanedioate + 2-Oxoglutarate <-> (2R)-2-hydroxy-4-oxopentanedioate + L-Glutamate  (cytosol)
   Genes: cth:Cthe_0755 or pxv:FXF36_04150

9. ATP-L-glutamate 5-phosphotransferase, EC 2.7.2.11
   ATP + L-Glutamate <-> L-Glutamyl 5-phosphate + ADP  (cytosol)
   Genes: roc:HF520_03550

10. Glutamate-5-Semialdehyde Dehydrogenase, Glyoxysome, EC 1.2.1.41
   NADPH + H+ + L-Glutamyl 5-phosphate -> L-Glutamate5-semialdehyde + NADP + Phosphate  (cytosol)
   Genes: cpr:CPR_2582

11. Amino-Acid N-Acetyltransferase, EC 2.3.1.1
   Acetyl-CoA + L-Glutamate -> N-Acetyl-L-glutamate + CoA + H+  (cytosol)
   Genes: meh:M301_2407 or tjr:TherJR_2288 or palb:EJC50_20110 or trz:GWP43_01520 or dmt:DESME_06050

12. ACETYLGLUTKIN-RXN, EC 2.7.2.8
   ATP + N-Acetyl-L-glutamate <-> ADP + n-acetylglutamyl-phosphate  (cytosol)
   Genes: hsc:HVS_14595

13. N-Acetyl-G-Glutamyl-Phosphate Reductase, Irreversible, Mitochondrial, EC 1.2.1.38
   n-acetylglutamyl-phosphate + NADPH + H+ <-> 2-Acetamido-5-oxopentanoate + NADP + Phosphate  (cytosol)
   Genes: cthd:CDO33_03060

14. 2-N-acetyl-L-ornithine:2-oxoglutarate 5-aminotransferase, EC 2.6.1.11
   N-Acetylornithine + 2-Oxoglutarate <-> L-Glutamate + 2-Acetamido-5-oxopentanoate  (cytosol)
   Genes: css:Cst_c24600

15. Creatinine iminohydrolase, EC 3.5.4.1, 3.5.4.21
   Creatinine + H2O + H+ <-> N-Methylhydantoin + NH3  (cytosol)
   Genes: loki:Lokiarch_40350

16. 5-Aminopentanoate:lipoate oxidoreductase (cyclizing), EC 1.21.4.1
   (R)-Lipoic acid + 5-Aminopentanoate <-> D-Proline + Dihydrolipoate  (cytosol)
   Genes: lbw:C3V36_09895

17. ARGDC, EC 4.1.1.19
   L-Arginine + H+ <-> Agmatine + CO2  (cytosol)
   Genes: acel:acsn021_44840

18. rxn05124, EC 1.4.3.-, 1.4.3.M3
   gamma-L-Glutamylputrescine + H2O + O2 -> gamma-glutamyl-gamma-butyraldehyde + NH3 + H2O2  (cytosol)
   Genes: btt:HD73_0482

19. Ornithine Decarboxylase, EC 4.1.1.17
   Ornithine + H+ -> CO2 + Putrescine  (cytosol)
   Genes: nsh:GXM_10276

20. Acetyl-Coa:Putrescine N-Acetyltransferase, EC 2.3.1.57
   Putrescine + Acetyl-CoA -> N-Acetylputrescine + CoA + H+  (cytosol)
   Genes: tje:TJEJU_1816 or crs:FQB35_15200

Subsystem: Arginine and proline metabolism